interleukin-2 signaling pathway
Rattus rattus, Rat Genome Database Pathway Ontology annotations

Interleukin-2 is the prototypical member of the interleukin-2 family of cytokines. The signaling pathway initiated by Il-2 and the other family members activates the Jak-Stat intracellular cascade to regulate T cell, innate and adaptive immune responses.

Identifier: PW:0000907
Parent terms: is a interleukin-2 family mediated signaling pathway
Evidence codes: ISO sequence orthology

Genes annotated directly: ISO from PID (51):
Cdk2, Cish, Dok2, Fos, Fyn, Gab2, Grb2, Hras, Ifng, Ikzf3, Il2, Il2ra, Il2rg, Irs1, Irs2, Jak1, Jak3, Jun, Lck, Map2k1, Map2k2, Mapk1, Mapk11, Mapk14, Mapk3,
Mapk8, Mapk9, Mapkapk2, Myc, Nras, Pik3ca, Pik3r1, Ppp2r5d, Prkcb, Prkce, Ptk2b, Ptpn11, Raf1, Rasa1, Rhoa, Shc1, Socs1, Socs2, Socs3, Sos1, Stam, Stam2, Stat1, Stat3, Stat5b,
Syk
